Pyridoxal 5'-phosphate biosynthesis in Paenibacillus sacheonensis

Class: Cofactor biosynthesis. Proteins placed by automatic annotation (unreviewed entries).

Member: pyridoxal 5'-phosphate synthase (glutamine hydrolyzing) (EC 4.3.3.6). Genes: pdxS (GT003_20725, A0A7X4YS16)
  aldehydo-D-ribose 5-phosphate + D-glyceraldehyde 3-phosphate + L-glutamine = pyridoxal 5'-phosphate + L-glutamate + phosphate + 3 H2O + H(+) [RHEA:31507]
Member: pyridoxal 5'-phosphate synthase (glutamine hydrolyzing) (EC 4.3.3.6); glutaminase (EC 3.5.1.2). Genes: pdxT (GT003_20720, A0A7X4YTU3)
  aldehydo-D-ribose 5-phosphate + D-glyceraldehyde 3-phosphate + L-glutamine = pyridoxal 5'-phosphate + L-glutamate + phosphate + 3 H2O + H(+) [RHEA:31507]
  L-glutamine + H2O = L-glutamate + NH4(+) [RHEA:15889]
